Ubiquinone biosynthesis in Miscanthus lutarioriparius

Class: Cofactor biosynthesis. Proteins placed by automatic annotation (unreviewed entries).

Member: 2-methoxy-6-polyprenyl-1,4-benzoquinol methylase (EC 2.1.1.201). Genes: COQ5 (NCGR_LOCUS18804, A0A811NPQ8), COQ5 (NCGR_LOCUS22919, A0A811P0I4), COQ5 (NCGR_LOCUS23032, A0A811P478)
  a 2-methoxy-6-(all-trans-polyprenyl)benzene-1,4-diol + S-adenosyl-L-methionine = a 5-methoxy-2-methyl-3-(all-trans-polyprenyl)benzene-1,4-diol + S-adenosyl-L-homocysteine + H(+) [RHEA:28286]
Member: 3-demethylubiquinol 3-O-methyltransferase (EC 2.1.1.64); polyprenyldihydroxybenzoate methyltransferase (EC 2.1.1.114). Genes: COQ3 (NCGR_LOCUS61762, A0A811S9S6), COQ3 (NCGR_LOCUS64313, A0A811SH93)
  a 3-demethylubiquinol + S-adenosyl-L-methionine = a ubiquinol + S-adenosyl-L-homocysteine + H(+) [RHEA:44380]
  a 3-demethylubiquinone + S-adenosyl-L-methionine = a ubiquinone + S-adenosyl-L-homocysteine [RHEA:81215]
  a 3,4-dihydroxy-5-(all-trans-polyprenyl)benzoate + S-adenosyl-L-methionine = a 4-hydroxy-3-methoxy-5-(all-trans-polyprenyl)benzoate + S-adenosyl-L-homocysteine + H(+) [RHEA:44452]
Member: 4-hydroxybenzoate polyprenyltransferase (EC 2.5.1.39). Genes: NCGR_LOCUS27292 (A0A811P633), NCGR_LOCUS32760 (A0A811PR47)
  an all-trans-polyprenyl diphosphate + 4-hydroxybenzoate = a 4-hydroxy-3-(all-trans-polyprenyl)benzoate + diphosphate [RHEA:44504]
Member: 4-hydroxy-3-methoxy-5-polyprenylbenzoate decarboxylase (EC 4.1.1.130). Genes: NCGR_LOCUS42543 (A0A811QE90), NCGR_LOCUS45150 (A0A811QZ78), NCGR_LOCUS45175 (A0A811QZR3)
  a 4-hydroxy-3-methoxy-5-(all-trans-polyprenyl)benzoate + H(+) = a 2-methoxy-6-(all-trans-polyprenyl)phenol + CO2 [RHEA:81179]
Member: 2-methoxy-6-polyprenylphenol 4-hydroxylase (EC 1.14.15.46); 4-hydroxy-3-polyprenylbenzoate 5-hydroxylase (EC 1.14.15.45). Genes: COQ6 (NCGR_LOCUS5086, A0A811MPC6), COQ6 (NCGR_LOCUS10628, A0A811N0K2)
  a 2-methoxy-6-(all-trans-polyprenyl)phenol + 2 reduced [2Fe-2S]-[ferredoxin] + O2 + 2 H(+) = a 2-methoxy-6-(all-trans-polyprenyl)benzene-1,4-diol + 2 oxidized [2Fe-2S]-[ferredoxin] + H2O [RHEA:81183]
  a 4-hydroxy-3-(all-trans-polyprenyl)benzoate + 2 reduced [2Fe-2S]-[ferredoxin] + O2 + 2 H(+) = a 3,4-dihydroxy-5-(all-trans-polyprenyl)benzoate + 2 oxidized [2Fe-2S]-[ferredoxin] + H2O [RHEA:81195]
Other members. Genes: NCGR_LOCUS2082 (A0A811MBA4), NCGR_LOCUS7450 (A0A811MR88)
